Terpenoid backbone biosynthesis in Rickettsia africae (strain ESF-5)
Subsystem of Path2Models BMID000000141157, a genome-scale metabolic model of Rickettsia africae (strain ESF-5). It holds 5 reactions and 12 genes.
The model assigns no subsystems; reactions are grouped by the KEGG pathway of their KEGG reaction, so a group may be only a fragment of its pathway. Arrows are two-way because the pipeline did not curate directions.

1. Acetyl-CoA:acetyl-CoA C-acetyltransferase (MNXR341_i), EC 2.3.1.16, 2.3.1.9
   CoA + acetoacetyl-CoA(4-) <=> 2 acetyl-CoA(4-)  (intracellular)
   Genes: RAF_ORF1033

2. Isopentenyl-diphosphate delta3-delta2-isomerase (MNXR55657_i), EC 5.3.3.2
   Dimethylallyl diphosphate <=> Isopentenyl diphosphate  (intracellular)
   Genes: RAF_ORF0665 or MetaCyc_GJCT_624_MONOMER

3. (2E,6E)-farnesyl-diphosphate:isopentenyl-diphosphate cistransferase (adding 8 isopentenyl units) (MNXR55990_i), EC 2.5.1.31
   Farnesyl diphosphate + 8 Isopentenyl diphosphate <=> 8 diphosphate(3-) + Undecaprenyl diphosphate  (intracellular)
   Genes: RAF_ORF0550 or MetaCyc_GJCT_328_MONOMER or MetaCyc_GJCT_374_MONOMER or MetaCyc_GJCT_612_MONOMER or MetaCyc_GJCT_758_MONOMER or MetaCyc_GJCT_925_MONOMER or MetaCyc_GJCT_515_MONOMER

4. (2E,6E)-farnesyl-diphosphate:isopentenyl-diphosphate farnesyltranstransferase (adding 5 isopentenyl units) (MNXR55805_i), EC 2.5.1.90
   Farnesyl diphosphate + 5 Isopentenyl diphosphate <=> 5 diphosphate(3-) + all-trans-Octaprenyl diphosphate  (intracellular)
   Genes: RAF_ORF0682 or MetaCyc_GJCT_642_MONOMER

5. 1-Deoxy-D-xylulose-5-phosphate pyruvate-lyase (carboxylating) (MNXR1819_i), EC 2.2.1.7
   H(+) + pyruvate + D-glyceraldehyde 3-phosphate <=> CO(2) + 1-deoxy-D-xylulose 5-phosphate(2-)  (intracellular)